Organism: Nocardioides silvaticus. Proteins placed by automatic annotation (unreviewed entries).

Member: trehalose-phosphatase (EC 3.1.3.12). Genes: otsB (DJ010_13740, A0A316TIM7)
  alpha,alpha-trehalose 6-phosphate + H2O = alpha,alpha-trehalose + phosphate [RHEA:23420]
Other members. Genes: treZ (DJ010_00760, A0A316TLT7)

Pathway: trehalose biosynthesis (glycan biosynthesis) in Nocardioides silvaticus.
